Pathway: Valine, leucine and isoleucine degradation - Kolteria novifilia
KEGG pathway knv00280
Organism: Kolteria novifilia (Prokaryotes > Bacteria > Planctomycetota > Kolteria)
Genes are placed on KEGG's reference pathway by orthology. The organism may not use every step.
Only part of this genome's gene assignments is listed here.
Class: Metabolism > Amino acid metabolism

Reactions:
L-Leucine <=> 4-Methyl-2-oxopentanoate. L-Leucine + 2-Oxoglutarate <=> 4-Methyl-2-oxopentanoate + L-Glutamate (R01090, EC 2.6.1.42). Catalysed by branched-chain amino acid aminotransferase: ilvE_1 (Pan216_56090), ilvE_2 (Pan216_56160).
2-Methylbut-2-enoyl-CoA => (2S,3S)-3-Hydroxy-2-methylbutanoyl-CoA. (2S,3S)-3-Hydroxy-2-methylbutanoyl-CoA <=> 2-Methylbut-2-enoyl-CoA + H2O (R04204, EC 4.2.1.17). Catalysed by 3-hydroxyacyl-CoA dehydrogenase / enoyl-CoA hydratase / 3-hydroxybutyryl-CoA epimerase: fadJ (Pan216_35980); 3-hydroxyacyl-CoA dehydrogenase / enoyl-CoA hydratase / 3-hydroxybutyryl-CoA epimerase / enoyl-CoA isomerase: fadB (Pan216_41170).
(2S,3S)-3-Hydroxy-2-methylbutanoyl-CoA <=> 2-Methylacetoacetyl-CoA. (2S,3S)-3-Hydroxy-2-methylbutanoyl-CoA + NAD+ <=> 2-Methylacetoacetyl-CoA + NADH + H+ (R04203, EC 1.1.1.35). Catalysed by 3-hydroxyacyl-CoA dehydrogenase / enoyl-CoA hydratase / 3-hydroxybutyryl-CoA epimerase: fadJ; 3-hydroxyacyl-CoA dehydrogenase / enoyl-CoA hydratase / 3-hydroxybutyryl-CoA epimerase / enoyl-CoA isomerase: fadB.
2-Methylacetoacetyl-CoA => Propanoyl-CoA + Acetyl-CoA. Propanoyl-CoA + Acetyl-CoA <=> CoA + 2-Methylacetoacetyl-CoA (R00927, EC 2.3.1.16). Catalysed by acetyl-CoA acyltransferase: fadA (Pan216_41160).
Acetyl-CoA <=> Acetoacetyl-CoA. 2 Acetyl-CoA <=> CoA + Acetoacetyl-CoA (R00238, EC 2.3.1.16). Catalysed by acetyl-CoA acyltransferase: fadA.
2-Methylprop-2-enoyl-CoA => (S)-3-Hydroxyisobutyryl-CoA. 2-Methylprop-2-enoyl-CoA + H2O <=> (S)-3-Hydroxyisobutyryl-CoA (R04224, EC 4.2.1.17). Catalysed by 3-hydroxyacyl-CoA dehydrogenase / enoyl-CoA hydratase / 3-hydroxybutyryl-CoA epimerase: fadJ; 3-hydroxyacyl-CoA dehydrogenase / enoyl-CoA hydratase / 3-hydroxybutyryl-CoA epimerase / enoyl-CoA isomerase: fadB.
(S)-Methylmalonate semialdehyde => Methylmalonate. (S)-Methylmalonate semialdehyde + NAD+ + H2O <=> Methylmalonate + NADH + H+ (R03869, EC 1.2.1.3). Catalysed by aldehyde dehydrogenase (NAD+): betB (Pan216_44850).
3-Methylcrotonyl-CoA <=> 3-Hydroxyisovaleryl-CoA. 3-Hydroxyisovaleryl-CoA <=> 3-Methylcrotonyl-CoA + H2O (R04137, EC 4.2.1.17). Catalysed by 3-hydroxyacyl-CoA dehydrogenase / enoyl-CoA hydratase / 3-hydroxybutyryl-CoA epimerase: fadJ; 3-hydroxyacyl-CoA dehydrogenase / enoyl-CoA hydratase / 3-hydroxybutyryl-CoA epimerase / enoyl-CoA isomerase: fadB.
L-Valine <=> 3-Methyl-2-oxobutanoic acid. L-Valine + 2-Oxoglutarate <=> 3-Methyl-2-oxobutanoic acid + L-Glutamate (R01214, EC 2.6.1.42). Catalysed by branched-chain amino acid aminotransferase: ilvE_1, ilvE_2.
L-Isoleucine <=> (S)-3-Methyl-2-oxopentanoic acid. L-Isoleucine + 2-Oxoglutarate <=> (S)-3-Methyl-2-oxopentanoic acid + L-Glutamate (R02199, EC 2.6.1.42). Catalysed by branched-chain amino acid aminotransferase: ilvE_1, ilvE_2.
